A KEGG organism pathway
Organism: Pseudomonas protegens Pf-5 (Prokaryotes > Bacteria > other Gammaproteobacteria > Pseudomonas)
Derived from the reference map by orthology, which does not show that the pathway is active here.

Reactions
  Succinate + Quinone => Fumarate + Hydroquinone. Quinone + Succinate <=> Hydroquinone + Fumarate (R02164, EC 1.3.5.1). Catalysed by succinate dehydrogenase flavoprotein subunit: sdhA (PFL_1716); succinate dehydrogenase iron-sulfur subunit: sdhB (PFL_1717); succinate dehydrogenase cytochrome b subunit: sdhC (PFL_1714); succinate dehydrogenase membrane anchor subunit: sdhD (PFL_1715).
  Ubiquinone + NADH + H+ => Ubiquinol + NAD+. Ubiquinone + NADH + H+ + 4 H+ <=> Ubiquinol + NAD+ + 4 H+ (R11945, EC 7.1.1.2). Catalysed by NADH-quinone oxidoreductase subunit A: nuoA (PFL_6284); NADH-quinone oxidoreductase subunit B: nuoB (PFL_3898); NADH-quinone oxidoreductase subunit E: nuoE (PFL_3900); NADH-quinone oxidoreductase subunit F: nuoF (PFL_3901); NADH-quinone oxidoreductase subunit G: nuoG (PFL_3902); NADH-quinone oxidoreductase subunit H: nuoH (PFL_3903); NADH-quinone oxidoreductase subunit I: nuoI (PFL_3904); NADH-quinone oxidoreductase subunit J: nuoJ (PFL_3905); NADH-quinone oxidoreductase subunit K: nuoK (PFL_3906); NADH-quinone oxidoreductase subunit L: nuoL (PFL_3907); NADH-quinone oxidoreductase subunit M: nuoM (PFL_3908); NADH-quinone oxidoreductase subunit N: nuoN (PFL_3909); NADH-quinone oxidoreductase subunit C/D: nuoD (PFL_3899).

Other genes on the map
  ndh (PFL_5296): NADH dehydrogenase [K03885; EC 1.6.5.9]
  petA (PFL_5080): ubiquinol-cytochrome c reductase, iron-sulfur subunit [K00411; EC 7.1.1.8]
  petB (PFL_5079): ubiquinol-cytochrome c reductase, cytochrome b [K00412]
  PFL_5078: putative ubiquinol-cytochrome c reductase, cytochrome c1 [K00413]
  cyoE_2 (PFL_0069): protoheme IX farnesyltransferase [K02257; EC 2.5.1.141]
  cyoE_1 (PFL_5033): protoheme IX farnesyltransferase [K02257; EC 2.5.1.141]
  cyoD_1 (PFL_4732): cytochrome o ubiquinol oxidase, subunit IV [K02300]
  cyoD_2 (PFL_5034): cytochrome o ubiquinol oxidase, subunit IV [K02300]
  ctaE (PFL_0064): cytochrome c oxidase, subunit III [K02276; EC 7.1.1.9]
  ctaD (PFL_0062): cytochrome c oxidase, subunit I [K02274; EC 7.1.1.9]
  ctaC (PFL_0061): cytochrome c oxidase, subunit II [K02275; EC 7.1.1.9]
  ctaG (PFL_0063): putative cytochrome c oxidase assembly protein [K02258]
  PFL_0068: putative cytochrome oxidase assembly protein [K02259; EC 1.17.99.9]
  ccoN_1 (PFL_1921): cytochrome c oxidase, cbb3-type, subunit I [K00404; EC 7.1.1.9]
  ccoN_2 (PFL_1925): cytochrome c oxidase, cbb3-type, subunit I [K00404; EC 7.1.1.9]
  ccoN_3 (PFL_2834): cytochrome c oxidase, cbb3-type, subunit I [K00404; EC 7.1.1.9]
  ccoO_1 (PFL_1920): cytochrome c oxidase, cbb3-type, subunit II [K00405]
  ccoO_2 (PFL_1924): cytochrome c oxidase, cbb3-type, subunit II [K00405]
  ccoQ_1 (PFL_1919): cytochrome c oxidase, cbb3-type, CcoQ subunit [K00407]
  ccoQ_2 (PFL_1923): cytochrome c oxidase, cbb3-type, CcoQ subunit [K00407]
  ccoP_1 (PFL_1918): cytochrome c oxidase, cbb3-type, subunit III [K00406]
  ccoP_2 (PFL_1922): cytochrome c oxidase, cbb3-type, subunit III [K00406]
  cyoC_1 (PFL_4733): cytochrome o ubiquinol oxidase, subunit III [K02299]
  cyoC_2 (PFL_5035): cytochrome o ubiquinol oxidase, subunit III [K02299]
  cyoB_1 (PFL_4734): cytochrome o ubiquinol oxidase, subunit I [K02298; EC 7.1.1.3]
  cyoB_2 (PFL_5036): cytochrome o ubiquinol oxidase, subunit I [K02298; EC 7.1.1.3]
  cyoA_1 (PFL_4735): cytochrome o ubiquinol oxidase, subunit II [K02297; EC 7.1.1.3]
  cyoA_2 (PFL_5037): cytochrome o ubiquinol oxidase, subunit II [K02297; EC 7.1.1.3]
  cydA_2 (PFL_5364): cytochrome d ubiquinol oxidase, subunit I [K00425; EC 7.1.1.7]
  cydA_1 (PFL_3731): cytochrome d ubiquinol oxidase, subunit I [K00425; EC 7.1.1.7]
  cydB_2 (PFL_5363): cytochrome d ubiquinol oxidase, subunit II [K00426; EC 7.1.1.7]
  cydB_1 (PFL_3732): cytochrome d ubiquinol oxidase, subunit II [K00426; EC 7.1.1.7]
  PFL_0318: cytochrome c2 [K08738]
  PFL_4820: conserved hypothetical protein [K08738]
  atpA (PFL_6218): ATP synthase F1, alpha subunit [K02111; EC 7.1.2.2, 7.2.2.1]
  atpD (PFL_6216): ATP synthase F1, beta subunit [K02112; EC 7.1.2.2, 7.2.2.1]
  atpG (PFL_6217): ATP synthase F1, gamma subunit [K02115]
  atpH (PFL_6219): ATP synthase F1, delta subunit [K02113]
  atpC (PFL_6215): ATP synthase F1, epsilon subunit [K02114]
  atpB (PFL_6222): ATP synthase F0, A subunit [K02108]
  atpF (PFL_6220): ATP synthase F0, B subunit [K02109]
  atpE (PFL_6221): ATP synthase F0, C subunit [K02110]
  ppa (PFL_5478): inorganic diphosphatase [K01507; EC 3.6.1.1]
  PFL_2583: DHH family protein [K01507; EC 3.6.1.1]
  ppk (PFL_5984): polyphosphate kinase [K00937; EC 2.7.4.1]
  ppk2 (PFL_4986): polyphosphate kinase 2 [K22468; EC 2.7.4.34]

Compounds on the reference map, across all species
H2O; ATP; NAD+; NADH; Oxygen; ADP; Orthophosphate; Diphosphate; Succinate; H+; Fumarate; Triphosphate

Name of this pathway: Oxidative phosphorylation - Pseudomonas protegens Pf-5
KEGG pathway pfl00190
Class: Metabolism > Energy metabolism

Modules complete in this genome
  Cytochrome c oxidase, cbb3-type (M00156)
  NADH:quinone oxidoreductase, prokaryotes (M00144)
  Succinate dehydrogenase, prokaryotes (M00149)
  Cytochrome bc1 complex respiratory unit (M00151)
  Cytochrome c oxidase, prokaryotes (M00155)
  Cytochrome o ubiquinol oxidase (M00417)
  F-type ATPase, prokaryotes and chloroplasts (M00157)
